Organism: Triticum aestivum
Source: MapMan bin assignment (PLAZA 5.0)

Genes assigned to this bin (25):
- LOC123050892 (ADP-ribosylation factor)
- LOC123052765 (ADP-ribosylation factor 1)
- LOC123062386 (ADP-ribosylation factor 2)
- LOC123071160 (ADP-ribosylation factor 2)
- LOC123085941 (ADP-ribosylation factor-like protein 5)
- LOC123092125 (ADP-ribosylation factor-like protein 5)
- LOC123097246 (ADP-ribosylation factor-like protein 5)
- LOC123103121 (ADP-ribosylation factor 1)
- LOC123105601 (ADP-ribosylation factor)
- LOC123111312 (ADP-ribosylation factor 1)
- LOC123113912 (ADP-ribosylation factor)
- LOC123120421 (ADP-ribosylation factor 1)
- LOC123126683 (ADP-ribosylation factor)
- LOC123128086 (ADP-ribosylation factor)
- LOC123136033 (ADP-ribosylation factor)
- LOC123137493 (ADP-ribosylation factor 2)
- LOC123137873 (ADP-ribosylation factor-like)
- LOC123145174 (ADP-ribosylation factor)
- LOC123181510 (ADP-ribosylation factor)
- LOC123182413 (ADP-ribosylation factor 2)
- LOC123188567 (ADP-ribosylation factor 1)
- LOC542925 (ADP-ribosylation factor 2)
- LOC543361 (ADP-ribosylation factor)
- TraesCS3D03G0743800
- TraesCS6A03G0199400

MapMan bin: Vesicle trafficking > post-Golgi trafficking > coat protein recruiting > ARF-GTPase
Identifier: 22.3.2.1
Parent bin: Vesicle trafficking > post-Golgi trafficking > coat protein recruiting
